# Folate biosynthesis - Bartonella ancashensis
KEGG pathway banc00790
Organism: Bartonella ancashensis (Prokaryotes > Bacteria > Alphaproteobacteria > Bartonella)
Genes are placed on KEGG's reference pathway by orthology. The organism may not use every step.
Class: Metabolism > Metabolism of cofactors and vitamins

## Tetrahydrofolate biosynthesis, GTP => THF (module M00126, partly present)
1) GTP => Formamidopyrimidine nucleoside triphosphate. GTP + H2O <=> Formamidopyrimidine nucleoside triphosphate (R00428, EC 3.5.4.16). Catalysed by GTP cyclohydrolase IA: PU02_1027.
2) Formamidopyrimidine nucleoside triphosphate => 2,5-Diaminopyrimidine nucleoside triphosphate. Formamidopyrimidine nucleoside triphosphate + H2O <=> 2,5-Diaminopyrimidine nucleoside triphosphate + Formate (R05046, EC 3.5.4.16). Catalysed by GTP cyclohydrolase IA: PU02_1027.
3) 2,5-Diaminopyrimidine nucleoside triphosphate <=> 2,5-Diamino-6-(5'-triphosphoryl-3',4'-trihydroxy-2'-oxopentyl)-amino-4-oxopyrimidine (R05048, EC 3.5.4.16). Catalysed by GTP cyclohydrolase IA: PU02_1027.
4) 2,5-Diamino-6-(5'-triphosphoryl-3',4'-trihydroxy-2'-oxopentyl)-amino-4-oxopyrimidine => 7,8-Dihydroneopterin 3'-triphosphate. 7,8-Dihydroneopterin 3'-triphosphate + H2O <=> 2,5-Diamino-6-(5'-triphosphoryl-3',4'-trihydroxy-2'-oxopentyl)-amino-4-oxopyrimidine (R04639, EC 3.5.4.16). Catalysed by GTP cyclohydrolase IA: PU02_1027.
5) 7,8-Dihydroneopterin 3'-triphosphate => Dihydroneopterin phosphate. Reaction R04638. No gene is listed for this step.
6) Dihydroneopterin phosphate => 7,8-Dihydroneopterin. Reaction R04621. No gene is listed for this step.
7) 7,8-Dihydroneopterin => 6-(Hydroxymethyl)-7,8-dihydropterin. Reaction R03504. No gene is listed for this step.
8) 6-(Hydroxymethyl)-7,8-dihydropterin => 6-Hydroxymethyl-7,8-dihydropterin diphosphate. Reaction R03503. No gene is listed for this step.
9) From the product of step 7: 6-(Hydroxymethyl)-7,8-dihydropterin => Dihydropteroate. Reaction R03066. No gene is listed for this step.
10) From the product of step 8: 6-Hydroxymethyl-7,8-dihydropterin diphosphate => Dihydropteroate. Reaction R03067. No gene is listed for this step.
11) Dihydropteroate => Dihydrofolate. ATP + Dihydropteroate + L-Glutamate <=> ADP + Orthophosphate + Dihydrofolate (R02237, EC 6.3.2.12, 6.3.2.17). Catalysed by dihydrofolate synthase / folylpolyglutamate synthase: PU02_0483.
12) Dihydrofolate <=> Tetrahydrofolate. Tetrahydrofolate + NAD+ <=> Dihydrofolate + NADH + H+ (R00936, EC 1.5.1.3). Catalysed by dihydrofolate reductase: PU02_0828. Alternatively: Tetrahydrofolate + NADP+ <=> Dihydrofolate + NADPH + H+ (R00939, EC 1.5.1.3). Catalysed by dihydrofolate reductase: PU02_0828.

## Further reactions
* GTP => 2,5-Diamino-6-(5-phospho-D-ribosylamino)pyrimidin-4(3H)-one. GTP + 4 H2O <=> Formate + 2,5-Diamino-6-(5-phospho-D-ribosylamino)pyrimidin-4(3H)-one + 2 Orthophosphate (R00425, EC 3.5.4.25). Catalysed by 3,4-dihydroxy 2-butanone 4-phosphate synthase / GTP cyclohydrolase II: PU02_1249.
* Dihydrofolate <=> Folate. Dihydrofolate + NAD+ <=> Folate + NADH + H+ (R02235, EC 1.5.1.3). Catalysed by dihydrofolate reductase: PU02_0828.
* Folate => Tetrahydrofolate. Tetrahydrofolate + 2 NAD+ <=> Folate + 2 NADH + 2 H+ (R00937, EC 1.5.1.3). Catalysed by dihydrofolate reductase: PU02_0828.
* Tetrahydrofolate <=> THF-L-glutamate. ATP + Tetrahydrofolate + L-Glutamate <=> ADP + Orthophosphate + THF-L-glutamate (R00942, EC 6.3.2.17). Catalysed by dihydrofolate synthase / folylpolyglutamate synthase: PU02_0483.
* Folate => Tetrahydrofolate. Tetrahydrofolate + 2 NADP+ <=> Folate + 2 NADPH + 2 H+ (R00940, EC 1.5.1.3). Catalysed by dihydrofolate reductase: PU02_0828.
* Dihydrofolate <=> Folate. Dihydrofolate + NADP+ <=> Folate + NADPH + H+ (R02236, EC 1.5.1.3). Catalysed by dihydrofolate reductase: PU02_0828.
* 7,8-Dihydrobiopterin => Tetrahydrobiopterin. Tetrahydrobiopterin + NADP+ <=> 7,8-Dihydrobiopterin + NADPH + H+ (R11765, EC 1.5.1.3). Catalysed by dihydrofolate reductase: PU02_0828.
* THF-polyglutamate <=> THF-polyglutamate. ATP + THF-polyglutamate(n) + L-Glutamate <=> ADP + Orthophosphate + THF-polyglutamate(n+1) (R04241, EC 6.3.2.17). Catalysed by dihydrofolate synthase / folylpolyglutamate synthase: PU02_0483.

## Compounds on the reference map, across all species
GTP; Tetrahydrofolate; 5-Phospho-alpha-D-ribose 1-diphosphate; 4-Hydroxybenzoate; Chorismate; Glycolaldehyde; Dihydrobiopterin; Tetrahydrobiopterin; Dihydrofolate; Folate; 4-Aminobenzoate; Sepiapterin; Dihydropteroate; 5,6,7,8-Tetrahydromethanopterin; 6-(Hydroxymethyl)-7,8-dihydropterin; 2,5-Diamino-6-(5-phospho-D-ribosylamino)pyrimidin-4(3H)-one; Pyrimidodiazepine; 7,8-Dihydrobiopterin; THF-polyglutamate; 6-Pyruvoyltetrahydropterin; 6-Lactoyl-5,6,7,8-tetrahydropterin; 6-Hydroxymethyl-7,8-dihydropterin diphosphate; 7,8-Dihydroneopterin; 7,8-Dihydroneopterin 3'-triphosphate; Formamidopyrimidine nucleoside triphosphate; 2,5-Diaminopyrimidine nucleoside triphosphate; Molybdopterin; Dihydroneopterin phosphate; Neopterin; 7,8-Dihydromethanopterin; 2,5-Diamino-6-(5'-triphosphoryl-3',4'-trihydroxy-2'-oxopentyl)-amino-4-oxopyrimidine; Biopterin; THF-L-glutamate; 4-Amino-4-deoxychorismate; 4a-Hydroxytetrahydrobiopterin; 7-Cyano-7-carbaguanine; 7-Aminomethyl-7-carbaguanine; Molybdoenzyme molybdenum cofactor; Precursor Z; Tetrahydrosarcinapterin; Adenylated molybdopterin; Guanylyl molybdenum cofactor; 6-Carboxy-5,6,7,8-tetrahydropterin; 7-Carboxy-7-carbaguanine; L-threo-Tetrahydrobiopterin; 4-(beta-D-Ribofuranosyl)aniline 5'-phosphate; N-[(7,8-Dihydropterin-6-yl)methyl]-4-(beta-D-ribofuranosyl)aniline 5'-phosphate; 7,8-Dihydroneopterin 2'-phosphate; 7,8-Dihydroneopterin 2',3'-cyclic phosphate; 5,6,7,8-Tetrahydromonapterin; 7,8-Dihydromonapterin; 7,8-Dihydroxanthopterin; 7,8-Dihydromonapterin 3'-triphosphate; 4-(beta-D-Ribofuranosyl)phenol 5'-phosphate; (8S)-3',8-Cyclo-7,8-dihydroguanosine 5'-triphosphate; Cytidylyl molybdenum cofactor; Thio-molybdenum cofactor; 6-(1'-Hydroxy-2'-oxopropyl)-tetrahydropterin

## Related pathways
* Purine metabolism; Phenylalanine, tyrosine and tryptophan biosynthesis; One carbon pool by folate; Methane metabolism
